Peptidoglycan biosynthesis in Rodentibacter myodis

Class: Cell wall biogenesis. Proteins placed by automatic annotation (unreviewed entries).

Member: D-alanine--D-alanine ligase (EC 6.3.2.4). Genes: ddl (BKL49_02045, A0A1V3JTB1)
  2 D-alanine + ATP = D-alanyl-D-alanine + ADP + phosphate + H(+) [RHEA:11224]
Member: UDP-N-acetylmuramate dehydrogenase (EC 1.3.1.98). Genes: murB (BKL49_09240, A0A1V3JKR5)
  UDP-N-acetyl-alpha-D-muramate + NADP(+) = UDP-N-acetyl-3-O-(1-carboxyvinyl)-alpha-D-glucosamine + NADPH + H(+) [RHEA:12248]
Member: glutamate racemase (EC 5.1.1.3). Genes: murI (BKL49_00900, A0A1V3JU83)
  L-glutamate = D-glutamate [RHEA:12813]
Member: UDP-N-acetylmuramoyl-L-alanine--D-glutamate ligase (EC 6.3.2.9). Genes: murD (BKL49_02065, A0A1V3JTX8)
  UDP-N-acetyl-alpha-D-muramoyl-L-alanine + D-glutamate + ATP = UDP-N-acetyl-alpha-D-muramoyl-L-alanyl-D-glutamate + ADP + phosphate + H(+) [RHEA:16429]
Member: UDP-N-acetylglucosamine 1-carboxyvinyltransferase (EC 2.5.1.7). Genes: murA (BKL49_02340, A0A1V3JSI2)
  phosphoenolpyruvate + UDP-N-acetyl-alpha-D-glucosamine = UDP-N-acetyl-3-O-(1-carboxyvinyl)-alpha-D-glucosamine + phosphate [RHEA:18681]
Member: UDP-N-acetylmuramate--L-alanine ligase (EC 6.3.2.8). Genes: murC (BKL49_02050, A0A1V3JSW6)
  UDP-N-acetyl-alpha-D-muramate + L-alanine + ATP = UDP-N-acetyl-alpha-D-muramoyl-L-alanine + ADP + phosphate + H(+) [RHEA:23372]
Member: UDP-N-acetylmuramoyl-L-alanyl-D-glutamate--2,6-diaminopimelate ligase (EC 6.3.2.13). Genes: murE (BKL49_02080, A0A1V3JUB8)
  UDP-N-acetyl-alpha-D-muramoyl-L-alanyl-D-glutamate + meso-2,6-diaminopimelate + ATP = UDP-N-acetyl-alpha-D-muramoyl-L-alanyl-gamma-D-glutamyl-meso-2,6-diaminopimelate + ADP + phosphate + H(+) [RHEA:23676]
Member: peptidoglycan glycosyltransferase (EC 2.4.99.28). Genes: mtgA (BKL49_10890, A0A1V3JHY4), BKL49_09040 (A0A1V3JM35), BKL49_05935 (A0A1V3JRP1), ftsW (BKL49_02060, A0A1V3JT43), mrdB (BKL49_00525, A0A1V3JU39)
  [GlcNAc-(1->4)-Mur2Ac(oyl-L-Ala-gamma-D-Glu-L-Lys-D-Ala-D-Ala)](n)-di-trans,octa-cis-undecaprenyl diphosphate + beta-D-GlcNAc-(1->4)-Mur2Ac(oyl-L-Ala-gamma-D-Glu-L-Lys-D-Ala-D-Ala)-di-trans,octa-cis-undecaprenyl diphosphate = [GlcNAc-(1->4)-Mur2Ac(oyl-L-Ala-gamma-D-Glu-L-Lys-D-Ala-D-Ala)](n+1)-di-trans,octa-cis-undecaprenyl diphosphate + di-trans,octa-cis-undecaprenyl diphosphate + H(+) [RHEA:23708]
Member: UDP-N-acetylmuramoyl-tripeptide--D-alanyl-D-alanine ligase (EC 6.3.2.10). Genes: murF (BKL49_02075, A0A1V3JSY9)
  D-alanyl-D-alanine + UDP-N-acetyl-alpha-D-muramoyl-L-alanyl-gamma-D-glutamyl-meso-2,6-diaminopimelate + ATP = UDP-N-acetyl-alpha-D-muramoyl-L-alanyl-gamma-D-glutamyl-meso-2,6-diaminopimeloyl-D-alanyl-D-alanine + ADP + phosphate + H(+) [RHEA:28374]
Member: phospho-N-acetylmuramoyl-pentapeptide-transferase (EC 2.7.8.13). Genes: mraY (BKL49_02070, A0A1V3JSZ9)
  UDP-N-acetyl-alpha-D-muramoyl-L-alanyl-gamma-D-glutamyl-meso-2,6-diaminopimeloyl-D-alanyl-D-alanine + di-trans,octa-cis-undecaprenyl phosphate = di-trans,octa-cis-undecaprenyl diphospho-N-acetyl-alpha-D-muramoyl-L-alanyl-D-glutamyl-meso-2,6-diaminopimeloyl-D-alanyl-D-alanine + UMP [RHEA:28386]
Member: undecaprenyldiphospho-muramoylpentapeptide beta-N-acetylglucosaminyltransferase (EC 2.4.1.227). Genes: murG (BKL49_02055, A0A1V3JTY9)
  di-trans,octa-cis-undecaprenyl diphospho-N-acetyl-alpha-D-muramoyl-L-alanyl-D-glutamyl-meso-2,6-diaminopimeloyl-D-alanyl-D-alanine + UDP-N-acetyl-alpha-D-glucosamine = di-trans,octa-cis-undecaprenyl diphospho-[N-acetyl-alpha-D-glucosaminyl-(1->4)]-N-acetyl-alpha-D-muramoyl-L-alanyl-D-glutamyl-meso-2,6-diaminopimeloyl-D-alanyl-D-alanine + UDP + H(+) [RHEA:31227]
Other members. Genes: murJ (BKL49_09635, A0A1V3JKJ6), BKL49_07700 (A0A1V3JMX1), ftsI (BKL49_02085, A0A1V3JTA3), mrdA (BKL49_00520, A0A1V3JU18), BKL49_00535 (A0A1V3JUT4)
